L-tyrosine biosynthesis in Salimicrobium halophilum

Class: Amino-acid biosynthesis. Proteins placed by automatic annotation (unreviewed entries).

Sub-pathway: (4-hydroxyphenyl)pyruvate from prephenate (NAD(+) route)
Step 1 of 1: prephenate dehydrogenase (EC 1.3.1.12). Genes: SAMN04490247_0325 (A0A1G8Q0K0)
  prephenate + NAD(+) = 3-(4-hydroxyphenyl)pyruvate + CO2 + NADH [RHEA:13869]
